Pathway: Purine metabolism - Rhinopithecus bieti (black snub-nosed monkey)
KEGG pathway rbb00230
Organism: Rhinopithecus bieti (black snub-nosed monkey) (Eukaryotes > Animals > Mammals > Primates)
The steps and any description are KEGG's general ones. This genome's genes are matched to them by orthology.
Class: Metabolism > Nucleotide metabolism

De novo purine biosynthesis, PRPP + glutamine => IMP (module M00048, complete in this genome):
Step 1: 5-Phospho-alpha-D-ribose 1-diphosphate + L-Glutamine => 5-Phosphoribosylamine. 5-Phosphoribosylamine + Diphosphate + L-Glutamate <=> L-Glutamine + 5-Phospho-alpha-D-ribose 1-diphosphate + H2O (R01072, EC 2.4.2.14). Catalysed by amidophosphoribosyltransferase: PPAT (108513485).
Step 2: 5-Phosphoribosylamine => 5'-Phosphoribosylglycinamide. ATP + 5-Phosphoribosylamine + Glycine <=> ADP + Orthophosphate + 5'-Phosphoribosylglycinamide (R04144, EC 6.3.4.13). Catalysed by phosphoribosylamine--glycine ligase / phosphoribosylglycinamide formyltransferase / phosphoribosylformylglycinamidine cyclo-ligase: GART (108536859).
Step 3: 5'-Phosphoribosylglycinamide => 5'-Phosphoribosyl-N-formylglycinamide. 10-Formyltetrahydrofolate + 5'-Phosphoribosylglycinamide <=> Tetrahydrofolate + 5'-Phosphoribosyl-N-formylglycinamide (R04325, EC 2.1.2.2). Catalysed by phosphoribosylamine--glycine ligase / phosphoribosylglycinamide formyltransferase / phosphoribosylformylglycinamidine cyclo-ligase: GART.
Step 4: 5'-Phosphoribosyl-N-formylglycinamide => 2-(Formamido)-N1-(5'-phosphoribosyl)acetamidine. ATP + 5'-Phosphoribosyl-N-formylglycinamide + L-Glutamine + H2O <=> ADP + Orthophosphate + 2-(Formamido)-N1-(5'-phosphoribosyl)acetamidine + L-Glutamate (R04463, EC 6.3.5.3). Catalysed by phosphoribosylformylglycinamidine synthase: PFAS (108514382).
Step 5: 2-(Formamido)-N1-(5'-phosphoribosyl)acetamidine => Aminoimidazole ribotide. ATP + 2-(Formamido)-N1-(5'-phosphoribosyl)acetamidine <=> ADP + Orthophosphate + Aminoimidazole ribotide (R04208, EC 6.3.3.1). Catalysed by phosphoribosylamine--glycine ligase / phosphoribosylglycinamide formyltransferase / phosphoribosylformylglycinamidine cyclo-ligase: GART.
Step 6: Aminoimidazole ribotide => 5-Carboxyamino-1-(5-phospho-D-ribosyl)imidazole. Reaction R07404. No gene is listed for this step.
Step 7: 5-Carboxyamino-1-(5-phospho-D-ribosyl)imidazole <=> 1-(5-Phospho-D-ribosyl)-5-amino-4-imidazolecarboxylate. Reaction R07405. No gene is listed for this step.
  Alternative to steps 6-7: Aminoimidazole ribotide <=> 1-(5-Phospho-D-ribosyl)-5-amino-4-imidazolecarboxylate. 1-(5-Phospho-D-ribosyl)-5-amino-4-imidazolecarboxylate <=> Aminoimidazole ribotide + CO2 (R04209, EC 4.1.1.21). Catalysed by phosphoribosylaminoimidazole carboxylase / phosphoribosylaminoimidazole-succinocarboxamide synthase: PAICS (108513484).
Step 8: 1-(5-Phospho-D-ribosyl)-5-amino-4-imidazolecarboxylate <=> 1-(5'-Phosphoribosyl)-5-amino-4-(N-succinocarboxamide)-imidazole. ATP + 1-(5-Phospho-D-ribosyl)-5-amino-4-imidazolecarboxylate + L-Aspartate <=> ADP + Orthophosphate + 1-(5'-Phosphoribosyl)-5-amino-4-(N-succinocarboxamide)-imidazole (R04591, EC 6.3.2.6). Catalysed by phosphoribosylaminoimidazole carboxylase / phosphoribosylaminoimidazole-succinocarboxamide synthase: PAICS.
Step 9: 1-(5'-Phosphoribosyl)-5-amino-4-(N-succinocarboxamide)-imidazole <=> 1-(5'-Phosphoribosyl)-5-amino-4-imidazolecarboxamide. 1-(5'-Phosphoribosyl)-5-amino-4-(N-succinocarboxamide)-imidazole <=> Fumarate + 1-(5'-Phosphoribosyl)-5-amino-4-imidazolecarboxamide (R04559, EC 4.3.2.2). Catalysed by adenylosuccinate lyase: ADSL (108528450).
Step 10: 1-(5'-Phosphoribosyl)-5-amino-4-imidazolecarboxamide => 1-(5'-Phosphoribosyl)-5-formamido-4-imidazolecarboxamide. 10-Formyltetrahydrofolate + 1-(5'-Phosphoribosyl)-5-amino-4-imidazolecarboxamide <=> Tetrahydrofolate + 1-(5'-Phosphoribosyl)-5-formamido-4-imidazolecarboxamide (R04560, EC 2.1.2.3). Catalysed by phosphoribosylaminoimidazolecarboxamide formyltransferase / IMP cyclohydrolase: ATIC (108543181).
Step 11: 1-(5'-Phosphoribosyl)-5-formamido-4-imidazolecarboxamide <=> IMP. IMP + H2O <=> 1-(5'-Phosphoribosyl)-5-formamido-4-imidazolecarboxamide (R01127, EC 3.5.4.10). Catalysed by phosphoribosylaminoimidazolecarboxamide formyltransferase / IMP cyclohydrolase: ATIC.

Adenine ribonucleotide degradation, AMP => Urate (module M00958, complete in this genome):
Step 1: AMP => IMP. AMP + H2O <=> IMP + Ammonia (R00181, EC 3.5.4.6). Catalysed by AMP deaminase: AMPD3 (108512622), AMPD2 (108519639), AMPD1 (108528120).
Step 2: IMP => Inosine. IMP + H2O <=> Inosine + Orthophosphate (R01126, EC 3.1.3.5). Catalysed by 5'-nucleotidase: NT5C2 (108515104), NT5C1A (108517061), NT5C1B (108529250), NT5C (108537382), NT5DC4 (108541800); 5'-nucleotidase: NT5E (108542804).
Step 3: From the substrate of step 1: AMP => Adenosine. AMP + H2O <=> Adenosine + Orthophosphate (R00183, EC 3.1.3.5). Catalysed by 5'-nucleotidase: NT5C2, NT5C1A, NT5C1B, NT5C, NT5DC4; 5'-nucleotidase: NT5E.
Step 4: Adenosine => Inosine. Adenosine + H2O <=> Inosine + Ammonia (R01560, EC 3.5.4.4). Catalysed by adenosine deaminase: ADA (108533377); purine-nucleoside/S-methyl-5'-thioadenosine phosphorylase / adenosine deaminase: LACC1 (108528975); adenosine deaminase CECR1: ADA2 (108535735).
Step 5: Inosine <=> Hypoxanthine. Inosine + Orthophosphate <=> Hypoxanthine + alpha-D-Ribose 1-phosphate (R01863, EC 2.4.2.1). Catalysed by purine-nucleoside phosphorylase: PNP (108527312); purine-nucleoside/S-methyl-5'-thioadenosine phosphorylase / adenosine deaminase: LACC1.
Step 6: Hypoxanthine => Xanthine. Hypoxanthine + NAD+ + H2O <=> Xanthine + NADH + H+ (R01768, EC 1.17.1.4). Catalysed by xanthine dehydrogenase/oxidase: XDH (108516631). Alternatively: Hypoxanthine + Oxygen + H2O <=> Xanthine + Hydrogen peroxide (R01769, EC 1.17.3.2). Catalysed by xanthine dehydrogenase/oxidase: XDH.
Step 7: Xanthine => Urate. Xanthine + NAD+ + H2O <=> Urate + NADH + H+ (R02103, EC 1.17.1.4). Catalysed by xanthine dehydrogenase/oxidase: XDH. Alternatively: Xanthine + H2O + Oxygen <=> Urate + Hydrogen peroxide (R02107, EC 1.17.3.2). Catalysed by xanthine dehydrogenase/oxidase: XDH.

Adenine ribonucleotide biosynthesis, IMP => ADP,ATP (module M00049, complete in this genome):
Step 1: IMP => N6-(1,2-Dicarboxyethyl)-AMP. GTP + IMP + L-Aspartate <=> GDP + Orthophosphate + N6-(1,2-Dicarboxyethyl)-AMP (R01135, EC 6.3.4.4). Catalysed by adenylosuccinate synthase: ADSS1 (108521883), ADSS2 (108528548).
Step 2: N6-(1,2-Dicarboxyethyl)-AMP => AMP. N6-(1,2-Dicarboxyethyl)-AMP <=> Fumarate + AMP (R01083, EC 4.3.2.2). Catalysed by adenylosuccinate lyase: ADSL.
Step 3: AMP <=> ADP. ATP + AMP <=> 2 ADP (R00127, EC 2.7.4.3). Catalysed by adenylate kinase: 108512257, AK8 (108513606), AK7 (108519165), 108523881, AK4 (108532884), AK5 (108533037), AK2 (108537249), AK1 (108542736); adenylate kinase: AK6 (108541172); adenylate/nucleoside-diphosphate kinase: AK9 (108540528). Alternatively: Nucleoside triphosphate + AMP <=> NDP + ADP (R00333, EC 2.7.4.10). Catalysed by nucleoside-triphosphate--adenylate kinase: AK3 (108514950).
Step 4: ADP <=> ATP. ATP + NDP <=> ADP + Nucleoside triphosphate (R00331, EC 2.7.4.6). Catalysed by nucleoside-diphosphate kinase: 108516462, NME1 (108516463), NME6 (108517656), NME3 (108519385), NME4 (108521130), 108522596, NME7 (108527280), 108531926; adenylate/nucleoside-diphosphate kinase: AK9.

Guanine ribonucleotide biosynthesis, IMP => GDP,GTP (module M00050, complete in this genome):
Step 1: IMP => Xanthosine 5'-phosphate. IMP + NAD+ + H2O <=> Xanthosine 5'-phosphate + NADH + H+ (R01130, EC 1.1.1.205). Catalysed by IMP dehydrogenase: IMPDH2 (108527007), 108529254, IMPDH1 (108544872).
Step 2: Xanthosine 5'-phosphate => GMP. ATP + Xanthosine 5'-phosphate + Ammonia <=> AMP + Diphosphate + GMP (R01230, EC 6.3.5.2). Catalysed by GMP synthase (glutamine-hydrolysing): GMPS (108517274). Alternatively: ATP + Xanthosine 5'-phosphate + L-Glutamine + H2O <=> AMP + Diphosphate + GMP + L-Glutamate (R01231, EC 6.3.5.2). Catalysed by GMP synthase (glutamine-hydrolysing): GMPS.
Step 3: GMP <=> GDP. ATP + GMP <=> ADP + GDP (R00332, EC 2.7.4.8). Catalysed by guanylate kinase: GUK1 (108536795).
Step 4: GDP <=> GTP. ATP + GDP <=> ADP + GTP (R00330, EC 2.7.4.6). Catalysed by nucleoside-diphosphate kinase: 108516462, NME1, NME6, NME3, NME4, 108522596, NME7, 108531926; adenylate/nucleoside-diphosphate kinase: AK9.

Guanine ribonucleotide degradation, GMP => Urate (module M00959, complete in this genome):
Step 1: GMP => Guanosine. GMP + H2O <=> Guanosine + Orthophosphate (R01227, EC 3.1.3.5). Catalysed by 5'-nucleotidase: NT5C2, NT5C1A, NT5C1B, NT5C, NT5DC4; 5'-nucleotidase: NT5E.
Step 2: Guanosine <=> Guanine. Guanosine + Orthophosphate <=> Guanine + alpha-D-Ribose 1-phosphate (R02147, EC 2.4.2.1). Catalysed by purine-nucleoside phosphorylase: PNP; purine-nucleoside/S-methyl-5'-thioadenosine phosphorylase / adenosine deaminase: LACC1.
Step 3: Guanine => Xanthine. Guanine + H2O <=> Xanthine + Ammonia (R01676, EC 3.5.4.3). Catalysed by guanine deaminase: GDA (108521757).
Step 4: Xanthine => Urate. Reaction R02103 (XDH), as in step 7 of module M00958. Alternatively: Reaction R02107 (XDH), as in step 7 of module M00958.

Deoxyribonucleotide biosynthesis, ADP/GDP/CDP/UDP => dATP/dGTP/dCTP/dUTP (module M00053, complete in this genome):
Step 1: ADP => dADP. dADP + Thioredoxin disulfide + H2O <=> Thioredoxin + ADP (R02017, EC 1.17.4.1). Catalysed by ribonucleoside-diphosphate reductase subunit M1: RRM1 (108543724); ribonucleoside-diphosphate reductase subunit M2: RRM2 (108516338), RRM2B (108520195).
Step 2: dADP <=> dATP. ATP + dADP <=> ADP + dATP (R01137, EC 2.7.4.6). Catalysed by nucleoside-diphosphate kinase: 108516462, NME1, NME6, NME3, NME4, 108522596, NME7, 108531926; adenylate/nucleoside-diphosphate kinase: AK9.
Step 3: New starting compound: GDP => dGDP. dGDP + Thioredoxin disulfide + H2O <=> GDP + Thioredoxin (R02019, EC 1.17.4.1). Catalysed by ribonucleoside-diphosphate reductase subunit M1: RRM1; ribonucleoside-diphosphate reductase subunit M2: RRM2, RRM2B.
Step 4: dGDP <=> dGTP. ATP + dGDP <=> ADP + dGTP (R01857, EC 2.7.4.6). Catalysed by nucleoside-diphosphate kinase: 108516462, NME1, NME6, NME3, NME4, 108522596, NME7, 108531926; adenylate/nucleoside-diphosphate kinase: AK9.
Step 5: New starting compound: CDP => dCDP. dCDP + Thioredoxin disulfide + H2O <=> Thioredoxin + CDP (R02024, EC 1.17.4.1). Catalysed by ribonucleoside-diphosphate reductase subunit M1: RRM1; ribonucleoside-diphosphate reductase subunit M2: RRM2, RRM2B.
Step 6: dCDP => dCTP. ATP + dCDP <=> ADP + dCTP (R02326, EC 2.7.4.6). Catalysed by nucleoside-diphosphate kinase: 108516462, NME1, NME6, NME3, NME4, 108522596, NME7, 108531926; adenylate/nucleoside-diphosphate kinase: AK9.
Step 7: New starting compound: UDP => dUDP. dUDP + Thioredoxin disulfide + H2O <=> Thioredoxin + UDP (R02018, EC 1.17.4.1). Catalysed by ribonucleoside-diphosphate reductase subunit M1: RRM1; ribonucleoside-diphosphate reductase subunit M2: RRM2, RRM2B.
Step 8: dUDP => dUTP. ATP + dUDP <=> ADP + dUTP (R02331, EC 2.7.4.6). Catalysed by nucleoside-diphosphate kinase: 108516462, NME1, NME6, NME3, NME4, 108522596, NME7, 108531926; adenylate/nucleoside-diphosphate kinase: AK9.

Purine degradation, xanthine => urea (module M00546, partly present):
Step 1: Xanthine => Urate. Reaction R02103 (XDH), as in step 7 of module M00958. Alternatively: Reaction R02107 (XDH), as in step 7 of module M00958.
Step 2: Urate => 5-Hydroxyisourate. Urate + Oxygen + H2O <=> 5-Hydroxyisourate + Hydrogen peroxide (R02106, EC 1.7.3.3). Catalysed by urate oxidase: 108527687.
Step 3: 5-Hydroxyisourate => 5-Hydroxy-2-oxo-4-ureido-2,5-dihydro-1H-imidazole-5-carboxylate. 5-Hydroxyisourate + H2O <=> 5-Hydroxy-2-oxo-4-ureido-2,5-dihydro-1H-imidazole-5-carboxylate (R06601, EC 3.5.2.17). Catalysed by 5-hydroxyisourate hydrolase: 108529057.
Step 4: 5-Hydroxy-2-oxo-4-ureido-2,5-dihydro-1H-imidazole-5-carboxylate => (S)-Allantoin. 5-Hydroxy-2-oxo-4-ureido-2,5-dihydro-1H-imidazole-5-carboxylate <=> (S)-Allantoin + CO2 (R06604, EC 4.1.1.97). Catalysed by 2-oxo-4-hydroxy-4-carboxy-5-ureidoimidazoline decarboxylase: URAD (108512951).
Step 5: (S)-Allantoin <=> Allantoate. Reaction R02425. No gene is listed for this step.
Step 6: Allantoate <=> Urea. Allantoate + H2O <=> (S)-Ureidoglycolate + Urea (R02422, EC 3.5.3.4). Catalysed by allantoicase: 108515525, 108520785.

Further reactions:
  D-Ribose 5-phosphate => 5-Phospho-alpha-D-ribose 1-diphosphate. ATP + D-Ribose 5-phosphate <=> AMP + 5-Phospho-alpha-D-ribose 1-diphosphate (R01049, EC 2.7.6.1). Catalysed by ribose-phosphate pyrophosphokinase: PRPS1 (108520086), 108536807, PRPS1L1 (108540825).
  1-(5'-Phosphoribosyl)-5-amino-4-imidazolecarboxamide <=> 5-Amino-4-imidazolecarboxyamide. 1-(5'-Phosphoribosyl)-5-amino-4-imidazolecarboxamide + Diphosphate <=> 5-Amino-4-imidazolecarboxyamide + 5-Phospho-alpha-D-ribose 1-diphosphate (R04378, EC 2.4.2.7). Catalysed by adenine phosphoribosyltransferase: APRT (108520340).
  Adenine <=> Deoxyadenosine. Deoxyadenosine + Orthophosphate <=> Adenine + 2-Deoxy-D-ribose 1-phosphate (R02557, EC 2.4.2.1). Catalysed by purine-nucleoside phosphorylase: PNP.
  Deoxyadenosine => dAMP. ATP + Deoxyadenosine <=> ADP + dAMP (R02089, EC 2.7.1.76). Catalysed by deoxycitidine/deoxyadenosine/deoxyguanosine kinase: DCK (108534027).
  dAMP <=> dADP. ATP + dAMP <=> ADP + dADP (R01547, EC 2.7.4.3). Catalysed by adenylate kinase: 108512257, AK8, AK7, 108523881, AK4, AK5, AK2, AK1; adenylate kinase: AK6; adenylate/nucleoside-diphosphate kinase: AK9.
  dAMP <=> Deoxyadenosine. dAMP + H2O <=> Deoxyadenosine + Orthophosphate (R02088, EC 3.1.3.5, 3.1.3.89). Catalysed by 5'-nucleotidase: NT5C2, NT5C1A, NT5C1B, NT5C, NT5DC4; 5'-deoxynucleotidase: HDDC2 (108522664); 5'-nucleotidase: NT5E.
  Deoxyadenosine => Deoxyinosine. Deoxyadenosine + H2O <=> Deoxyinosine + Ammonia (R02556, EC 3.5.4.4). Catalysed by adenosine deaminase: ADA; adenosine deaminase CECR1: ADA2.
  Deoxyinosine <=> Hypoxanthine. Deoxyinosine + Orthophosphate <=> Hypoxanthine + 2-Deoxy-D-ribose 1-phosphate (R02748, EC 2.4.2.1). Catalysed by purine-nucleoside phosphorylase: PNP.
  Adenine => 8-Hydroxyadenine. Adenine + NAD+ + H2O <=> 8-Hydroxyadenine + NADH + H+ (R12987, EC 1.17.1.4). Catalysed by xanthine dehydrogenase/oxidase: XDH.
  8-Hydroxyadenine => 2,8-Dihydroxyadenine. 8-Hydroxyadenine + NAD+ + H2O <=> 2,8-Dihydroxyadenine + NADH + H+ (R12988, EC 1.17.1.4). Catalysed by xanthine dehydrogenase/oxidase: XDH.
  8-Hydroxyadenine => 2,8-Dihydroxyadenine. 8-Hydroxyadenine + H2O + Oxygen <=> 2,8-Dihydroxyadenine + Hydrogen peroxide (R12990, EC 1.17.3.2). Catalysed by xanthine dehydrogenase/oxidase: XDH.
  Adenine => 8-Hydroxyadenine. Adenine + H2O + Oxygen <=> 8-Hydroxyadenine + Hydrogen peroxide (R12989, EC 1.17.3.2). Catalysed by xanthine dehydrogenase/oxidase: XDH.
  AMP <=> Adenine. AMP + Diphosphate <=> Adenine + 5-Phospho-alpha-D-ribose 1-diphosphate (R00190, EC 2.4.2.7). Catalysed by adenine phosphoribosyltransferase: APRT.
  Adenosine <=> AMP. ATP + Adenosine <=> ADP + AMP (R00185, EC 2.7.1.20). Catalysed by adenosine kinase: 108529493.
  Adenosine <=> Adenine. Adenosine + Orthophosphate <=> Adenine + alpha-D-Ribose 1-phosphate (R01561, EC 2.4.2.1). Catalysed by purine-nucleoside phosphorylase: PNP; purine-nucleoside/S-methyl-5'-thioadenosine phosphorylase / adenosine deaminase: LACC1.
  Xanthosine 5'-phosphate => Xanthosine. Xanthosine 5'-phosphate + H2O <=> Xanthosine + Orthophosphate (R02719, EC 3.1.3.5). Catalysed by 5'-nucleotidase: NT5C2, NT5C1A, NT5C1B, NT5C, NT5DC4; 5'-nucleotidase: NT5E.
  Xanthosine <=> Xanthine. Xanthosine + Orthophosphate <=> Xanthine + alpha-D-Ribose 1-phosphate (R02297, EC 2.4.2.1). Catalysed by purine-nucleoside phosphorylase: PNP.
  ADP => AMP. ADP + H2O <=> AMP + Orthophosphate (R00122, EC 3.6.1.5). Catalysed by apyrase: ENTPD3 (108513116), ENTPD8 (108542831), ENTPD1 (108543811).
  P1,P4-Bis(5'-adenosyl)tetraphosphate => ATP. P1,P4-Bis(5'-adenosyl)tetraphosphate + H2O <=> ATP + AMP (R00184, EC 3.6.1.17). Catalysed by bis(5'-nucleosidyl)-tetraphosphatase: NUDT2 (108542177).
  ATP => ADP. ATP + H2O <=> ADP + Orthophosphate (R00086, EC 3.6.1.15, 3.6.1.5, 3.6.1.-). Catalysed by adenosinetriphosphatase: ENTPD2 (108542925); apyrase: ENTPD3, ENTPD8, ENTPD1; nucleoside-triphosphatase: NTPCR (108530014).
  ATP => AMP. ATP + H2O <=> AMP + Diphosphate (R00087, EC 3.6.1.9). Catalysed by ectonucleotide pyrophosphatase/phosphodiesterase family member 1/3: ENPP1 (108515699), ENPP3 (108515701).
  ATP => 3',5'-Cyclic AMP. ATP <=> 3',5'-Cyclic AMP + Diphosphate (R00089, EC 4.6.1.1). Catalysed by adenylate cyclase 1: ADCY1 (108534793); adenylate cyclase 2: ADCY2 (108536960); adenylate cyclase 3: ADCY3 (108543021); adenylate cyclase 4: ADCY4 (108540946); adenylate cyclase 5: ADCY5 (108517430); adenylate cyclase 6: ADCY6 (108543933); adenylate cyclase 7: ADCY7 (108522948); adenylate cyclase 8: ADCY8 (108514094); adenylate cyclase 9: ADCY9 (108538326); adenylate cyclase 10: ADCY10 (108526738).
  3',5'-Cyclic AMP => AMP. 3',5'-Cyclic AMP + H2O <=> AMP (R00191, EC 3.1.4.17, 3.1.4.53). Catalysed by cAMP-specific phosphodiesterase 4: PDE4A (108517809), PDE4D (108531003), PDE4B (108532877), PDE4C (108534220); cGMP-inhibited 3',5'-cyclic phosphodiesterase B: PDE3B (108535503); dual 3',5'-cyclic-AMP and -GMP phosphodiesterase 11: PDE11A (108527127); calcium/calmodulin-dependent 3',5'-cyclic nucleotide phosphodiesterase: PDE1B (108514647), PDE1A (108526644), PDE1C (108532373); cGMP-dependent 3',5'-cyclic phosphodiesterase: PDE2A (108543769); high affinity cAMP-specific 3',5'-cyclic phosphodiesterase 7: PDE7A (108528807), PDE7B (108531844); high affinity cAMP-specific and IBMX-insensitive 3',5'-cyclic phosphodiesterase 8: PDE8A (108537125), PDE8B (108544433); cAMP and cAMP-inhibited cGMP 3',5'-cyclic phosphodiesterase 10: PDE10A (108527976); cGMP-inhibited 3',5'-cyclic phosphodiesterase A: PDE3A (108539719).
  GMP => IMP. IMP + Ammonia + NADP+ <=> GMP + NADPH + H+ (R01134, EC 1.7.1.7). Catalysed by GMP reductase: GMPR (108538794), GMPR2 (108540929).
  GDP => GMP. GDP + H2O <=> GMP + Orthophosphate (R00328, EC 3.6.1.5, 3.6.1.6). Catalysed by apyrase: ENTPD3, ENTPD8, ENTPD1; ectonucleoside triphosphate diphosphohydrolase 5/6: ENTPD6 (108522410), ENTPD5 (108534899); soluble calcium-activated nucleotidase 1: CANT1 (108534172); ectonucleoside triphosphate diphosphohydrolase 4: ENTPD4 (108537903).
  dGTP => dGMP. dGTP + H2O <=> dGMP + Diphosphate (R01855, EC 3.6.1.-). Catalysed by XTP/dITP diphosphohydrolase: ITPA (108530006).
  dGMP <=> Deoxyguanosine. dGMP + H2O <=> Deoxyguanosine + Orthophosphate (R01968, EC 3.1.3.5, 3.1.3.89). Catalysed by 5'-nucleotidase: NT5C2, NT5C1A, NT5C1B, NT5C, NT5DC4; 5'-deoxynucleotidase: HDDC2; 5'-nucleotidase: NT5E.
  Deoxyguanosine <=> dGMP. ATP + Deoxyguanosine <=> ADP + dGMP (R01967, EC 2.7.1.113). Catalysed by deoxycitidine/deoxyadenosine/deoxyguanosine kinase: DCK; deoxyguanosine kinase: DGUOK (108521864).
  dGMP <=> dGDP. ATP + dGMP <=> ADP + dGDP (R02090, EC 2.7.4.8). Catalysed by guanylate kinase: GUK1.
  N6-Succino-2-amino-2'-deoxyadenylate => dZMP. N6-Succino-2-amino-2'-deoxyadenylate <=> dZMP + Fumarate (R12851, EC 4.3.2.2). Catalysed by adenylosuccinate lyase: ADSL.
  dZMP => dZDP. dZMP + ATP <=> dZDP + ADP (R12852, EC 2.7.4.8). Catalysed by guanylate kinase: GUK1.
  dZDP => dZTP. dZDP + ATP <=> dZTP + ADP (R12853, EC 2.7.4.6). Catalysed by nucleoside-diphosphate kinase: 108516462, NME1, NME6, NME3, NME4, 108522596, NME7, 108531926.
  Deoxyguanosine <=> Guanine. Deoxyguanosine + Orthophosphate <=> Guanine + 2-Deoxy-D-ribose 1-phosphate (R01969, EC 2.4.2.1). Catalysed by purine-nucleoside phosphorylase: PNP.
  GTP => GDP. GTP + H2O <=> GDP + Orthophosphate (R00335, EC 3.6.1.5). Catalysed by apyrase: ENTPD3, ENTPD8, ENTPD1.
  GTP => GMP. GTP + H2O <=> GMP + Diphosphate (R00426, EC 3.6.1.9). Catalysed by ectonucleotide pyrophosphatase/phosphodiesterase family member 1/3: ENPP1, ENPP3.
  Guanosine 3'-diphosphate 5'-triphosphate <=> Guanosine 3',5'-bis(diphosphate). Guanosine 3'-diphosphate 5'-triphosphate + H2O <=> Guanosine 3',5'-bis(diphosphate) + Orthophosphate (R03409, EC 3.6.1.11). Catalysed by exopolyphosphatase: PRUNE1 (108533253).
  Guanosine 3',5'-bis(diphosphate) <=> GDP. Guanosine 3',5'-bis(diphosphate) + H2O <=> GDP + Diphosphate (R00336, EC 3.1.7.2). Catalysed by guanosine-3',5'-bis(diphosphate) 3'-pyrophosphohydrolase: HDDC3 (108517215).
  GTP => 3',5'-Cyclic GMP. GTP <=> 3',5'-Cyclic GMP + Diphosphate (R00434, EC 4.6.1.1, 4.6.1.2). Catalysed by adenylate cyclase 1: ADCY1; adenylate cyclase 2: ADCY2; adenylate cyclase 3: ADCY3; adenylate cyclase 4: ADCY4; adenylate cyclase 5: ADCY5; adenylate cyclase 6: ADCY6; adenylate cyclase 7: ADCY7; adenylate cyclase 8: ADCY8; adenylate cyclase 9: ADCY9; adenylate cyclase 10: ADCY10; guanylate cyclase soluble subunit alpha: GUCY1A2 (108513181), 108527520, GUCY1A1 (108529026); guanylate cyclase soluble subunit beta: GUCY1B1 (108529025), 108530715; heat-stable enterotoxin receptor: GUCY2C (108530463); guanylate cyclase 2D/E: GUCY2D (108514277); guanylate cyclase 2F: 108517394, GUCY2F (108531521); atrial natriuretic peptide receptor 1: NPR1 (108518838); atrial natriuretic peptide receptor 2: NPR2 (108518991); guanylate cyclase 2G: 108538805.
  3',5'-Cyclic GMP => GMP. 3',5'-Cyclic GMP + H2O <=> GMP (R01234, EC 3.1.4.17, 3.1.4.35). Catalysed by rod cGMP-specific 3',5'-cyclic phosphodiesterase subunit alpha: PDE6A (108532053); cGMP-inhibited 3',5'-cyclic phosphodiesterase B: PDE3B; dual 3',5'-cyclic-AMP and -GMP phosphodiesterase 11: PDE11A; calcium/calmodulin-dependent 3',5'-cyclic nucleotide phosphodiesterase: PDE1B, PDE1A, PDE1C; rod cGMP-specific 3',5'-cyclic phosphodiesterase subunit beta: PDE6B (108524387); cone cGMP-specific 3',5'-cyclic phosphodiesterase subunit alpha': PDE6C (108532603); retinal rod rhodopsin-sensitive cGMP 3',5'-cyclic phosphodiesterase subunit delta: PDE6D (108524950); retinal rod rhodopsin-sensitive cGMP 3',5'-cyclic phosphodiesterase subunit gamma: PDE6G (108534262); retinal cone rhodopsin-sensitive cGMP 3',5'-cyclic phosphodiesterase subunit gamma: PDE6H (108530285); high affinity cGMP-specific 3',5'-cyclic phosphodiesterase 9: PDE9A (108517340); cGMP-specific 3',5'-cyclic phosphodiesterase: PDE5A (108520038); cGMP-dependent 3',5'-cyclic phosphodiesterase: PDE2A; cAMP and cAMP-inhibited cGMP 3',5'-cyclic phosphodiesterase 10: PDE10A; cGMP-inhibited 3',5'-cyclic phosphodiesterase A: PDE3A.
  GTP => P1,P4-Bis(5'-guanosyl) tetraphosphate. P1,P4-Bis(5'-guanosyl) tetraphosphate + H2O <=> GTP + GMP (R01232, EC 3.6.1.17). Catalysed by bis(5'-nucleosidyl)-tetraphosphatase: NUDT2.
  P1,P3-Bis(5'-adenosyl) triphosphate => ADP. P1,P3-Bis(5'-adenosyl) triphosphate + H2O <=> ADP + AMP (R00187, EC 3.6.1.29). Catalysed by bis(5'-adenosyl)-triphosphatase: FHIT (108543621); ectonucleotide pyrophosphatase/phosphodiesterase family member 4: ENPP4 (108533431).
  ITP => IDP. ITP + H2O <=> IDP + Orthophosphate (R00719, EC 3.6.1.5). Catalysed by apyrase: ENTPD3, ENTPD8, ENTPD1.
  IDP <=> ITP. ATP + IDP <=> ADP + ITP (R00722, EC 2.7.4.6). Catalysed by nucleoside-diphosphate kinase: 108516462, NME1, NME6, NME3, NME4, 108522596, NME7, 108531926; adenylate/nucleoside-diphosphate kinase: AK9.
  ITP => IMP. ITP + H2O <=> IMP + Diphosphate (R00720, EC 3.6.1.66). Catalysed by XTP/dITP diphosphohydrolase: ITPA.
  IDP => IMP. IDP + H2O <=> IMP + Orthophosphate (R00961, EC 3.6.1.5, 3.6.1.6, 3.6.1.64). Catalysed by apyrase: ENTPD3, ENTPD8, ENTPD1; ectonucleoside triphosphate diphosphohydrolase 5/6: ENTPD6, ENTPD5; soluble calcium-activated nucleotidase 1: CANT1; ectonucleoside triphosphate diphosphohydrolase 4: ENTPD4; U8 snoRNA-decapping enzyme: NUDT16 (108522243).
  ADP-ribose => D-Ribose 5-phosphate. ADP-ribose + H2O <=> AMP + D-Ribose 5-phosphate (R01054, EC 3.6.1.13, 3.6.1.53). Catalysed by manganese-dependent ADP-ribose/CDP-alcohol diphosphatase: ADPRM (108520319); ADP-ribose diphosphatase / 8-oxo-dGDP phosphatase / ADP-D-ribose pyrophosphorylase: NUDT5 (108538530); ADP-ribose diphosphatase: NUDT9 (108526199).
  alpha-D-Ribose 1-phosphate <=> D-Ribose 5-phosphate (R01057, EC 5.4.2.2, 5.4.2.7). Catalysed by phosphoglucomutase: PGM1 (108532891); phosphoglucomutase / phosphopentomutase: PGM2 (108536765).
  P1,P4-Bis(5'-xanthosyl) tetraphosphate => XTP. P1,P4-Bis(5'-xanthosyl) tetraphosphate + H2O <=> XTP + Xanthosine 5'-phosphate (R02805, EC 3.6.1.17). Catalysed by bis(5'-nucleosidyl)-tetraphosphatase: NUDT2.
  XTP => Xanthosine 5'-phosphate. XTP + H2O <=> Xanthosine 5'-phosphate + Diphosphate (R02720, EC 3.6.1.66). Catalysed by XTP/dITP diphosphohydrolase: ITPA.
  dIDP <=> dITP. ATP + dIDP <=> ADP + dITP (R03530, EC 2.7.4.6). Catalysed by nucleoside-diphosphate kinase: 108516462, NME1, NME6, NME3, NME4, 108522596, NME7, 108531926; adenylate/nucleoside-diphosphate kinase: AK9.
  dITP => 2'-Deoxyinosine 5'-phosphate. dITP + H2O <=> 2'-Deoxyinosine 5'-phosphate + Diphosphate (R03531, EC 3.6.1.66). Catalysed by XTP/dITP diphosphohydrolase: ITPA.
  dIDP => 2'-Deoxyinosine 5'-phosphate. dIDP + H2O <=> 2'-Deoxyinosine 5'-phosphate + Orthophosphate (R10235, EC 3.6.1.64). Catalysed by U8 snoRNA-decapping enzyme: NUDT16.
  Sulfate => Adenylyl sulfate. ATP + Sulfate <=> Diphosphate + Adenylyl sulfate (R00529, EC 2.7.7.4). Catalysed by 3'-phosphoadenosine 5'-phosphosulfate synthase: PAPSS1 (108515892), PAPSS2 (108527545).
  Adenylyl sulfate => 3'-Phosphoadenylyl sulfate. ATP + Adenylyl sulfate <=> ADP + 3'-Phosphoadenylyl sulfate (R00509, EC 2.7.1.25). Catalysed by 3'-phosphoadenosine 5'-phosphosulfate synthase: PAPSS1, PAPSS2.

Modules complete in this genome:
  De novo purine biosynthesis, PRPP + glutamine => IMP (M00048)
  Adenine ribonucleotide biosynthesis, IMP => ADP,ATP (M00049)
  Guanine ribonucleotide biosynthesis, IMP => GDP,GTP (M00050)
  Deoxyribonucleotide biosynthesis, ADP/GDP/CDP/UDP => dATP/dGTP/dCTP/dUTP (M00053)
  PRPP biosynthesis, ribose-5P => PRPP (M00005)
  Guanine ribonucleotide degradation, GMP => Urate (M00959)
  Adenine ribonucleotide degradation, AMP => Urate (M00958)
